LPS core biosynthesis in Agrobacterium tumefaciens str. B6

Class: Bacterial outer membrane biogenesis. Proteins placed by automatic annotation (unreviewed entries).

Member: lipid IVA 3-deoxy-D-manno-octulosonic acid transferase (EC 2.4.99.12). Genes: kdtA (AGR4A_Cc50026, A0A822V1S6)
  lipid IVA (E. coli) + CMP-3-deoxy-beta-D-manno-octulosonate = alpha-Kdo-(2->6)-lipid IVA (E. coli) + CMP + H(+) [RHEA:28066]
